Protein translocation > chloroplast > outer envelope TOC translocation system > translocation channel (Toc75-III)
Brassica rapa, MapMan bin assignment (PLAZA 5.0)

Identifier: 23.1.2.1
Parent bin: Protein translocation > chloroplast > outer envelope TOC translocation system

Genes assigned to this bin (3):
- BraA01t02526Z
- BraA06t25157Z
- BraA10t43731Z
